# Monobactam biosynthesis - Natrinema halophilum
KEGG pathway haly00261
Organism: Natrinema halophilum (Prokaryotes > Archaea > Methanobacteriota > Natrinema)
Genes are placed on KEGG's reference pathway by orthology. The organism may not use every step.
Class: Metabolism > Biosynthesis of other secondary metabolites

Monobactams are beta-lactam antibiotics containing a monocyclic beta-lactam nucleus, which is structurally different from penicillin and cephalosporin core structures with another fused ring. This diagram shows biosynthesis of nocardicin A, a naturally occurring monobactam, via the pentapeptide formed by condensation of L-4-hydroxyphenylglycine (L-pHPG), L-arginine and L-serine. Other naturally occurring monobactams are also shown but the biosynthetic pathway is not yet fully characterized. Sulfazecin and other 3-aminomonobactamic acid derivatives are derived from serine or threonine, and tabtoxinine-beta-lactam is a phytotoxin. Aztreonam, a synthetic monobactam originally isolated as SQ 26,180 from Chromobacterium violaceum, is the first clinically used monobactam.

## Reactions
* L-Aspartate => 4-Phospho-L-aspartate. ATP + L-Aspartate <=> ADP + 4-Phospho-L-aspartate (R00480, EC 2.7.2.4). Catalysed by aspartate kinase: HYG82_13375.
* Sulfate => Adenylyl sulfate. ATP + Sulfate <=> Diphosphate + Adenylyl sulfate (R00529, EC 2.7.7.4). Catalysed by sulfate adenylyltransferase: sat (HYG82_08445).
* Pyruvate + L-Aspartate 4-semialdehyde => (2S,4S)-4-Hydroxy-2,3,4,5-tetrahydrodipicolinate. L-Aspartate 4-semialdehyde + Pyruvate <=> (2S,4S)-4-Hydroxy-2,3,4,5-tetrahydrodipicolinate + H2O (R10147, EC 4.3.3.7). Catalysed by 4-hydroxy-tetrahydrodipicolinate synthase: HYG82_14580, dapA (HYG82_16215), HYG82_20145.
* (2S,4S)-4-Hydroxy-2,3,4,5-tetrahydrodipicolinate => 2,3,4,5-Tetrahydrodipicolinate. 2,3,4,5-Tetrahydrodipicolinate + NAD+ + H2O <=> (2S,4S)-4-Hydroxy-2,3,4,5-tetrahydrodipicolinate + NADH + H+ (R04198, EC 1.17.1.8). Catalysed by 4-hydroxy-tetrahydrodipicolinate reductase: dapB (HYG82_16220).
* (2S,4S)-4-Hydroxy-2,3,4,5-tetrahydrodipicolinate => 2,3,4,5-Tetrahydrodipicolinate. 2,3,4,5-Tetrahydrodipicolinate + NADP+ + H2O <=> (2S,4S)-4-Hydroxy-2,3,4,5-tetrahydrodipicolinate + NADPH + H+ (R04199, EC 1.17.1.8). Catalysed by 4-hydroxy-tetrahydrodipicolinate reductase: dapB.

## Other genes on the map
* asd (HYG82_02345): aspartate-semialdehyde dehydrogenase [K00133; EC 1.2.1.11]
